tetrahydrofolate salvage from 5,10-methenyltetrahydrofolate

Organism: Streptococcus pneumoniae TIGR4
Source: SPNE170187Cyc 17.0 (computationally predicted pathway/genome database)

Identifier: PWY-6613
Synonyms: folic acid salvage; folate salvage; THF salvage
Pathway class: Folate Biosynthesis
Linked pathways: tetrahydrofolate -> folate polyglutamylation
Evidence: computational

Reaction steps:
1. H2O + 5,10-methenyltetrahydrofolate <=> H+ + 10-formyl-tetrahydrofolate (EC 3.5.4.9; METHENYLTHFCYCLOHYDRO-RXN)
   enzyme: bifunctional 5,10-methylene-tetrahydrofolate dehydrogenase/ 5,10-methylene-tetrahydrofolate cyclohydrolase, encoded by SP_0825; located in cytoplasm
2. 10-formyl-tetrahydrofolate + 5-phospho-ribosyl-glycineamide => H+ + tetrahydrofolate + 5'-phosphoribosyl-N-formylglycineamide (EC 2.1.2.2; GART-RXN)
   enzyme: phosphoribosylglycinamide formyltransferase, encoded by purN (SP_0048); located in cytoplasm

Genes (2): SP_0825, purN
